PanModelwithfullOG (Yeast-Species-GEMs, pan): Reactions with no subsystem (part 17 of 21)
Organism: Saccharomyces cerevisiae S288C
2502 reactions and 2359 genes.

2004. cardiolipin (1-16:0, 2-16:1, 3-16:0, 4-16:1) [mitochondrial membrane] SLIME rxn (r_4104)
   cardiolipin (1-16:0, 2-16:1, 3-16:0, 4-16:1) [mitochondrial membrane] -> 1.35185 cardiolipin backbone [mitochondrial membrane] + 0.512858 C16:0 chain [cytoplasm] + 0.508826 C16:1 chain [cytoplasm]
   Note: NOTES: pseudo-reaction part of the SLIMEr formalism (PR #112); units in mg/gDWh

2005. cardiolipin transport (r_4061)
   cardiolipin backbone [mitochondrial membrane] -> cardiolipin backbone [cytoplasm]
   Note: NOTES: pseudo-reaction part of the SLIMEr formalism (PR #112); units in mg/gDWh

2006. cardiolipin (1-16:0, 2-16:1, 3-16:1, 4-16:1) [mitochondrial membrane] SLIME rxn (r_4105)
   cardiolipin (1-16:0, 2-16:1, 3-16:1, 4-16:1) [mitochondrial membrane] -> 1.34782 cardiolipin backbone [mitochondrial membrane] + 0.256429 C16:0 chain [cytoplasm] + 0.763239 C16:1 chain [cytoplasm]
   Note: NOTES: pseudo-reaction part of the SLIMEr formalism (PR #112); units in mg/gDWh

2007. cardiolipin (1-16:0, 2-16:1, 3-18:0, 4-16:1) [mitochondrial membrane] SLIME rxn (r_4106)
   cardiolipin (1-16:0, 2-16:1, 3-18:0, 4-16:1) [mitochondrial membrane] -> 1.37991 cardiolipin backbone [mitochondrial membrane] + 0.256429 C16:0 chain [cytoplasm] + 0.508826 C16:1 chain [cytoplasm] + 0.284483 C18:0 chain [cytoplasm]
   Note: NOTES: pseudo-reaction part of the SLIMEr formalism (PR #112); units in mg/gDWh

2008. cardiolipin (1-16:0, 2-16:1, 3-18:1, 4-16:1) [mitochondrial membrane] SLIME rxn (r_4107)
   cardiolipin (1-16:0, 2-16:1, 3-18:1, 4-16:1) [mitochondrial membrane] -> 1.37587 cardiolipin backbone [mitochondrial membrane] + 0.256429 C16:0 chain [cytoplasm] + 0.508826 C16:1 chain [cytoplasm] + 0.282467 C18:1 chain [cytoplasm]
   Note: NOTES: pseudo-reaction part of the SLIMEr formalism (PR #112); units in mg/gDWh

2009. cardiolipin (1-16:0, 2-16:1, 3-16:0, 4-18:1) [mitochondrial membrane] SLIME rxn (r_4108)
   cardiolipin (1-16:0, 2-16:1, 3-16:0, 4-18:1) [mitochondrial membrane] -> 1.37991 cardiolipin backbone [mitochondrial membrane] + 0.512858 C16:0 chain [cytoplasm] + 0.254413 C16:1 chain [cytoplasm] + 0.282467 C18:1 chain [cytoplasm]
   Note: NOTES: pseudo-reaction part of the SLIMEr formalism (PR #112); units in mg/gDWh

2010. cardiolipin (1-16:0, 2-16:1, 3-16:1, 4-18:1) [mitochondrial membrane] SLIME rxn (r_4109)
   cardiolipin (1-16:0, 2-16:1, 3-16:1, 4-18:1) [mitochondrial membrane] -> 1.37587 cardiolipin backbone [mitochondrial membrane] + 0.256429 C16:0 chain [cytoplasm] + 0.508826 C16:1 chain [cytoplasm] + 0.282467 C18:1 chain [cytoplasm]
   Note: NOTES: pseudo-reaction part of the SLIMEr formalism (PR #112); units in mg/gDWh

2011. cardiolipin (1-16:1, 2-16:1, 3-16:0, 4-16:1) [mitochondrial membrane] SLIME rxn (r_4110)
   cardiolipin (1-16:1, 2-16:1, 3-16:0, 4-16:1) [mitochondrial membrane] -> 1.34984 cardiolipin backbone [mitochondrial membrane] + 0.256429 C16:0 chain [cytoplasm] + 0.763239 C16:1 chain [cytoplasm]
   Note: NOTES: pseudo-reaction part of the SLIMEr formalism (PR #112); units in mg/gDWh

2012. cardiolipin (1-16:1, 2-16:1, 3-16:1, 4-16:1) [mitochondrial membrane] SLIME rxn (r_4111)
   cardiolipin (1-16:1, 2-16:1, 3-16:1, 4-16:1) [mitochondrial membrane] -> 1.3458 cardiolipin backbone [mitochondrial membrane] + 1.01765 C16:1 chain [cytoplasm]
   Note: NOTES: pseudo-reaction part of the SLIMEr formalism (PR #112); units in mg/gDWh

2013. cardiolipin (1-16:1, 2-16:1, 3-18:0, 4-16:1) [mitochondrial membrane] SLIME rxn (r_4112)
   cardiolipin (1-16:1, 2-16:1, 3-18:0, 4-16:1) [mitochondrial membrane] -> 1.37789 cardiolipin backbone [mitochondrial membrane] + 0.763239 C16:1 chain [cytoplasm] + 0.284483 C18:0 chain [cytoplasm]
   Note: NOTES: pseudo-reaction part of the SLIMEr formalism (PR #112); units in mg/gDWh

2014. cardiolipin (1-16:1, 2-16:1, 3-18:1, 4-16:1) [mitochondrial membrane] SLIME rxn (r_4113)
   cardiolipin (1-16:1, 2-16:1, 3-18:1, 4-16:1) [mitochondrial membrane] -> 1.37386 cardiolipin backbone [mitochondrial membrane] + 0.763239 C16:1 chain [cytoplasm] + 0.282467 C18:1 chain [cytoplasm]
   Note: NOTES: pseudo-reaction part of the SLIMEr formalism (PR #112); units in mg/gDWh

2015. cardiolipin (1-16:1, 2-16:1, 3-16:0, 4-18:1) [mitochondrial membrane] SLIME rxn (r_4114)
   cardiolipin (1-16:1, 2-16:1, 3-16:0, 4-18:1) [mitochondrial membrane] -> 1.37789 cardiolipin backbone [mitochondrial membrane] + 0.256429 C16:0 chain [cytoplasm] + 0.508826 C16:1 chain [cytoplasm] + 0.282467 C18:1 chain [cytoplasm]
   Note: NOTES: pseudo-reaction part of the SLIMEr formalism (PR #112); units in mg/gDWh

2016. cardiolipin (1-16:1, 2-16:1, 3-16:1, 4-18:1) [mitochondrial membrane] SLIME rxn (r_4115)
   cardiolipin (1-16:1, 2-16:1, 3-16:1, 4-18:1) [mitochondrial membrane] -> 1.37386 cardiolipin backbone [mitochondrial membrane] + 0.763239 C16:1 chain [cytoplasm] + 0.282467 C18:1 chain [cytoplasm]
   Note: NOTES: pseudo-reaction part of the SLIMEr formalism (PR #112); units in mg/gDWh

2017. cardiolipin (1-18:0, 2-16:1, 3-16:0, 4-16:1) [mitochondrial membrane] SLIME rxn (r_4116)
   cardiolipin (1-18:0, 2-16:1, 3-16:0, 4-16:1) [mitochondrial membrane] -> 1.37991 cardiolipin backbone [mitochondrial membrane] + 0.256429 C16:0 chain [cytoplasm] + 0.508826 C16:1 chain [cytoplasm] + 0.284483 C18:0 chain [cytoplasm]
   Note: NOTES: pseudo-reaction part of the SLIMEr formalism (PR #112); units in mg/gDWh

2018. cardiolipin (1-18:0, 2-16:1, 3-16:1, 4-16:1) [mitochondrial membrane] SLIME rxn (r_4117)
   cardiolipin (1-18:0, 2-16:1, 3-16:1, 4-16:1) [mitochondrial membrane] -> 1.37587 cardiolipin backbone [mitochondrial membrane] + 0.763239 C16:1 chain [cytoplasm] + 0.284483 C18:0 chain [cytoplasm]
   Note: NOTES: pseudo-reaction part of the SLIMEr formalism (PR #112); units in mg/gDWh

2019. cardiolipin (1-18:0, 2-16:1, 3-18:0, 4-16:1) [mitochondrial membrane] SLIME rxn (r_4118)
   cardiolipin (1-18:0, 2-16:1, 3-18:0, 4-16:1) [mitochondrial membrane] -> 1.40796 cardiolipin backbone [mitochondrial membrane] + 0.508826 C16:1 chain [cytoplasm] + 0.568965 C18:0 chain [cytoplasm]
   Note: NOTES: pseudo-reaction part of the SLIMEr formalism (PR #112); units in mg/gDWh

2020. cardiolipin (1-18:0, 2-16:1, 3-18:1, 4-16:1) [mitochondrial membrane] SLIME rxn (r_4119)
   cardiolipin (1-18:0, 2-16:1, 3-18:1, 4-16:1) [mitochondrial membrane] -> 1.40393 cardiolipin backbone [mitochondrial membrane] + 0.508826 C16:1 chain [cytoplasm] + 0.284483 C18:0 chain [cytoplasm] + 0.282467 C18:1 chain [cytoplasm]
   Note: NOTES: pseudo-reaction part of the SLIMEr formalism (PR #112); units in mg/gDWh

2021. cardiolipin (1-18:0, 2-16:1, 3-16:0, 4-18:1) [mitochondrial membrane] SLIME rxn (r_4120)
   cardiolipin (1-18:0, 2-16:1, 3-16:0, 4-18:1) [mitochondrial membrane] -> 1.40796 cardiolipin backbone [mitochondrial membrane] + 0.256429 C16:0 chain [cytoplasm] + 0.254413 C16:1 chain [cytoplasm] + 0.284483 C18:0 chain [cytoplasm] + 0.282467 C18:1 chain [cytoplasm]
   Note: NOTES: pseudo-reaction part of the SLIMEr formalism (PR #112); units in mg/gDWh

2022. cardiolipin (1-18:0, 2-16:1, 3-16:1, 4-18:1) [mitochondrial membrane] SLIME rxn (r_4121)
   cardiolipin (1-18:0, 2-16:1, 3-16:1, 4-18:1) [mitochondrial membrane] -> 1.40393 cardiolipin backbone [mitochondrial membrane] + 0.508826 C16:1 chain [cytoplasm] + 0.284483 C18:0 chain [cytoplasm] + 0.282467 C18:1 chain [cytoplasm]
   Note: NOTES: pseudo-reaction part of the SLIMEr formalism (PR #112); units in mg/gDWh

2023. cardiolipin (1-18:1, 2-16:1, 3-16:0, 4-16:1) [mitochondrial membrane] SLIME rxn (r_4122)
   cardiolipin (1-18:1, 2-16:1, 3-16:0, 4-16:1) [mitochondrial membrane] -> 1.37789 cardiolipin backbone [mitochondrial membrane] + 0.256429 C16:0 chain [cytoplasm] + 0.508826 C16:1 chain [cytoplasm] + 0.282467 C18:1 chain [cytoplasm]
   Note: NOTES: pseudo-reaction part of the SLIMEr formalism (PR #112); units in mg/gDWh

2024. cardiolipin (1-18:1, 2-16:1, 3-16:1, 4-16:1) [mitochondrial membrane] SLIME rxn (r_4123)
   cardiolipin (1-18:1, 2-16:1, 3-16:1, 4-16:1) [mitochondrial membrane] -> 1.37386 cardiolipin backbone [mitochondrial membrane] + 0.763239 C16:1 chain [cytoplasm] + 0.282467 C18:1 chain [cytoplasm]
   Note: NOTES: pseudo-reaction part of the SLIMEr formalism (PR #112); units in mg/gDWh

2025. cardiolipin (1-18:1, 2-16:1, 3-18:0, 4-16:1) [mitochondrial membrane] SLIME rxn (r_4124)
   cardiolipin (1-18:1, 2-16:1, 3-18:0, 4-16:1) [mitochondrial membrane] -> 1.40594 cardiolipin backbone [mitochondrial membrane] + 0.508826 C16:1 chain [cytoplasm] + 0.284483 C18:0 chain [cytoplasm] + 0.282467 C18:1 chain [cytoplasm]
   Note: NOTES: pseudo-reaction part of the SLIMEr formalism (PR #112); units in mg/gDWh

2026. cardiolipin (1-18:1, 2-16:1, 3-18:1, 4-16:1) [mitochondrial membrane] SLIME rxn (r_4125)
   cardiolipin (1-18:1, 2-16:1, 3-18:1, 4-16:1) [mitochondrial membrane] -> 1.40191 cardiolipin backbone [mitochondrial membrane] + 0.508826 C16:1 chain [cytoplasm] + 0.564934 C18:1 chain [cytoplasm]
   Note: NOTES: pseudo-reaction part of the SLIMEr formalism (PR #112); units in mg/gDWh

2027. cardiolipin (1-18:1, 2-16:1, 3-16:0, 4-18:1) [mitochondrial membrane] SLIME rxn (r_4126)
   cardiolipin (1-18:1, 2-16:1, 3-16:0, 4-18:1) [mitochondrial membrane] -> 1.40594 cardiolipin backbone [mitochondrial membrane] + 0.256429 C16:0 chain [cytoplasm] + 0.254413 C16:1 chain [cytoplasm] + 0.564934 C18:1 chain [cytoplasm]
   Note: NOTES: pseudo-reaction part of the SLIMEr formalism (PR #112); units in mg/gDWh

2028. cardiolipin (1-18:1, 2-16:1, 3-16:1, 4-18:1) [mitochondrial membrane] SLIME rxn (r_4127)
   cardiolipin (1-18:1, 2-16:1, 3-16:1, 4-18:1) [mitochondrial membrane] -> 1.40191 cardiolipin backbone [mitochondrial membrane] + 0.508826 C16:1 chain [cytoplasm] + 0.564934 C18:1 chain [cytoplasm]
   Note: NOTES: pseudo-reaction part of the SLIMEr formalism (PR #112); units in mg/gDWh

2029. cardiolipin (1-16:0, 2-18:1, 3-16:0, 4-16:1) [mitochondrial membrane] SLIME rxn (r_4128)
   cardiolipin (1-16:0, 2-18:1, 3-16:0, 4-16:1) [mitochondrial membrane] -> 1.37991 cardiolipin backbone [mitochondrial membrane] + 0.512858 C16:0 chain [cytoplasm] + 0.254413 C16:1 chain [cytoplasm] + 0.282467 C18:1 chain [cytoplasm]
   Note: NOTES: pseudo-reaction part of the SLIMEr formalism (PR #112); units in mg/gDWh

2030. cardiolipin (1-16:0, 2-18:1, 3-16:1, 4-16:1) [mitochondrial membrane] SLIME rxn (r_4129)
   cardiolipin (1-16:0, 2-18:1, 3-16:1, 4-16:1) [mitochondrial membrane] -> 1.37587 cardiolipin backbone [mitochondrial membrane] + 0.256429 C16:0 chain [cytoplasm] + 0.508826 C16:1 chain [cytoplasm] + 0.282467 C18:1 chain [cytoplasm]
   Note: NOTES: pseudo-reaction part of the SLIMEr formalism (PR #112); units in mg/gDWh

2031. cardiolipin (1-16:0, 2-18:1, 3-18:0, 4-16:1) [mitochondrial membrane] SLIME rxn (r_4130)
   cardiolipin (1-16:0, 2-18:1, 3-18:0, 4-16:1) [mitochondrial membrane] -> 1.40796 cardiolipin backbone [mitochondrial membrane] + 0.256429 C16:0 chain [cytoplasm] + 0.254413 C16:1 chain [cytoplasm] + 0.284483 C18:0 chain [cytoplasm] + 0.282467 C18:1 chain [cytoplasm]
   Note: NOTES: pseudo-reaction part of the SLIMEr formalism (PR #112); units in mg/gDWh

2032. cardiolipin (1-16:0, 2-18:1, 3-18:1, 4-16:1) [mitochondrial membrane] SLIME rxn (r_4131)
   cardiolipin (1-16:0, 2-18:1, 3-18:1, 4-16:1) [mitochondrial membrane] -> 1.40393 cardiolipin backbone [mitochondrial membrane] + 0.256429 C16:0 chain [cytoplasm] + 0.254413 C16:1 chain [cytoplasm] + 0.564934 C18:1 chain [cytoplasm]
   Note: NOTES: pseudo-reaction part of the SLIMEr formalism (PR #112); units in mg/gDWh

2033. cardiolipin (1-16:0, 2-18:1, 3-16:0, 4-18:1) [mitochondrial membrane] SLIME rxn (r_4132)
   cardiolipin (1-16:0, 2-18:1, 3-16:0, 4-18:1) [mitochondrial membrane] -> 1.40796 cardiolipin backbone [mitochondrial membrane] + 0.512858 C16:0 chain [cytoplasm] + 0.564934 C18:1 chain [cytoplasm]
   Note: NOTES: pseudo-reaction part of the SLIMEr formalism (PR #112); units in mg/gDWh

2034. cardiolipin (1-16:0, 2-18:1, 3-16:1, 4-18:1) [mitochondrial membrane] SLIME rxn (r_4133)
   cardiolipin (1-16:0, 2-18:1, 3-16:1, 4-18:1) [mitochondrial membrane] -> 1.40393 cardiolipin backbone [mitochondrial membrane] + 0.256429 C16:0 chain [cytoplasm] + 0.254413 C16:1 chain [cytoplasm] + 0.564934 C18:1 chain [cytoplasm]
   Note: NOTES: pseudo-reaction part of the SLIMEr formalism (PR #112); units in mg/gDWh

2035. cardiolipin (1-16:1, 2-18:1, 3-16:0, 4-16:1) [mitochondrial membrane] SLIME rxn (r_4134)
   cardiolipin (1-16:1, 2-18:1, 3-16:0, 4-16:1) [mitochondrial membrane] -> 1.37789 cardiolipin backbone [mitochondrial membrane] + 0.256429 C16:0 chain [cytoplasm] + 0.508826 C16:1 chain [cytoplasm] + 0.282467 C18:1 chain [cytoplasm]
   Note: NOTES: pseudo-reaction part of the SLIMEr formalism (PR #112); units in mg/gDWh

2036. cardiolipin (1-16:1, 2-18:1, 3-16:1, 4-16:1) [mitochondrial membrane] SLIME rxn (r_4135)
   cardiolipin (1-16:1, 2-18:1, 3-16:1, 4-16:1) [mitochondrial membrane] -> 1.37386 cardiolipin backbone [mitochondrial membrane] + 0.763239 C16:1 chain [cytoplasm] + 0.282467 C18:1 chain [cytoplasm]
   Note: NOTES: pseudo-reaction part of the SLIMEr formalism (PR #112); units in mg/gDWh

2037. cardiolipin (1-16:1, 2-18:1, 3-18:0, 4-16:1) [mitochondrial membrane] SLIME rxn (r_4136)
   cardiolipin (1-16:1, 2-18:1, 3-18:0, 4-16:1) [mitochondrial membrane] -> 1.40594 cardiolipin backbone [mitochondrial membrane] + 0.508826 C16:1 chain [cytoplasm] + 0.284483 C18:0 chain [cytoplasm] + 0.282467 C18:1 chain [cytoplasm]
   Note: NOTES: pseudo-reaction part of the SLIMEr formalism (PR #112); units in mg/gDWh

2038. cardiolipin (1-16:1, 2-18:1, 3-18:1, 4-16:1) [mitochondrial membrane] SLIME rxn (r_4137)
   cardiolipin (1-16:1, 2-18:1, 3-18:1, 4-16:1) [mitochondrial membrane] -> 1.40191 cardiolipin backbone [mitochondrial membrane] + 0.508826 C16:1 chain [cytoplasm] + 0.564934 C18:1 chain [cytoplasm]
   Note: NOTES: pseudo-reaction part of the SLIMEr formalism (PR #112); units in mg/gDWh

2039. cardiolipin (1-16:1, 2-18:1, 3-16:0, 4-18:1) [mitochondrial membrane] SLIME rxn (r_4138)
   cardiolipin (1-16:1, 2-18:1, 3-16:0, 4-18:1) [mitochondrial membrane] -> 1.40594 cardiolipin backbone [mitochondrial membrane] + 0.256429 C16:0 chain [cytoplasm] + 0.254413 C16:1 chain [cytoplasm] + 0.564934 C18:1 chain [cytoplasm]
   Note: NOTES: pseudo-reaction part of the SLIMEr formalism (PR #112); units in mg/gDWh

2040. cardiolipin (1-16:1, 2-18:1, 3-16:1, 4-18:1) [mitochondrial membrane] SLIME rxn (r_4139)
   cardiolipin (1-16:1, 2-18:1, 3-16:1, 4-18:1) [mitochondrial membrane] -> 1.40191 cardiolipin backbone [mitochondrial membrane] + 0.508826 C16:1 chain [cytoplasm] + 0.564934 C18:1 chain [cytoplasm]
   Note: NOTES: pseudo-reaction part of the SLIMEr formalism (PR #112); units in mg/gDWh

2041. cardiolipin (1-18:1, 2-18:1, 3-16:0, 4-16:1) [mitochondrial membrane] SLIME rxn (r_4140)
   cardiolipin (1-18:1, 2-18:1, 3-16:0, 4-16:1) [mitochondrial membrane] -> 1.40594 cardiolipin backbone [mitochondrial membrane] + 0.256429 C16:0 chain [cytoplasm] + 0.254413 C16:1 chain [cytoplasm] + 0.564934 C18:1 chain [cytoplasm]
   Note: NOTES: pseudo-reaction part of the SLIMEr formalism (PR #112); units in mg/gDWh

2042. cardiolipin (1-18:1, 2-18:1, 3-16:1, 4-16:1) [mitochondrial membrane] SLIME rxn (r_4141)
   cardiolipin (1-18:1, 2-18:1, 3-16:1, 4-16:1) [mitochondrial membrane] -> 1.40191 cardiolipin backbone [mitochondrial membrane] + 0.508826 C16:1 chain [cytoplasm] + 0.564934 C18:1 chain [cytoplasm]
   Note: NOTES: pseudo-reaction part of the SLIMEr formalism (PR #112); units in mg/gDWh

2043. cardiolipin (1-18:1, 2-18:1, 3-18:0, 4-16:1) [mitochondrial membrane] SLIME rxn (r_4142)
   cardiolipin (1-18:1, 2-18:1, 3-18:0, 4-16:1) [mitochondrial membrane] -> 1.434 cardiolipin backbone [mitochondrial membrane] + 0.254413 C16:1 chain [cytoplasm] + 0.284483 C18:0 chain [cytoplasm] + 0.564934 C18:1 chain [cytoplasm]
   Note: NOTES: pseudo-reaction part of the SLIMEr formalism (PR #112); units in mg/gDWh

2044. cardiolipin (1-18:1, 2-18:1, 3-18:1, 4-16:1) [mitochondrial membrane] SLIME rxn (r_4143)
   cardiolipin (1-18:1, 2-18:1, 3-18:1, 4-16:1) [mitochondrial membrane] -> 1.42997 cardiolipin backbone [mitochondrial membrane] + 0.254413 C16:1 chain [cytoplasm] + 0.8474 C18:1 chain [cytoplasm]
   Note: NOTES: pseudo-reaction part of the SLIMEr formalism (PR #112); units in mg/gDWh

2045. cardiolipin (1-18:1, 2-18:1, 3-16:0, 4-18:1) [mitochondrial membrane] SLIME rxn (r_4144)
   cardiolipin (1-18:1, 2-18:1, 3-16:0, 4-18:1) [mitochondrial membrane] -> 1.434 cardiolipin backbone [mitochondrial membrane] + 0.256429 C16:0 chain [cytoplasm] + 0.8474 C18:1 chain [cytoplasm]
   Note: NOTES: pseudo-reaction part of the SLIMEr formalism (PR #112); units in mg/gDWh

2046. cardiolipin (1-18:1, 2-18:1, 3-16:1, 4-18:1) [mitochondrial membrane] SLIME rxn (r_4145)
   cardiolipin (1-18:1, 2-18:1, 3-16:1, 4-18:1) [mitochondrial membrane] -> 1.42997 cardiolipin backbone [mitochondrial membrane] + 0.254413 C16:1 chain [cytoplasm] + 0.8474 C18:1 chain [cytoplasm]
   Note: NOTES: pseudo-reaction part of the SLIMEr formalism (PR #112); units in mg/gDWh

2047. cardiolipin (1-16:0, 2-16:1, 3-18:1, 4-18:1) [mitochondrial membrane] SLIME rxn (r_4146)
   cardiolipin (1-16:0, 2-16:1, 3-18:1, 4-18:1) [mitochondrial membrane] -> 1.40393 cardiolipin backbone [mitochondrial membrane] + 0.256429 C16:0 chain [cytoplasm] + 0.254413 C16:1 chain [cytoplasm] + 0.564934 C18:1 chain [cytoplasm]
   Note: NOTES: pseudo-reaction part of the SLIMEr formalism (PR #112); units in mg/gDWh

2048. cardiolipin (1-16:1, 2-16:1, 3-18:1, 4-18:1) [mitochondrial membrane] SLIME rxn (r_4147)
   cardiolipin (1-16:1, 2-16:1, 3-18:1, 4-18:1) [mitochondrial membrane] -> 1.40191 cardiolipin backbone [mitochondrial membrane] + 0.508826 C16:1 chain [cytoplasm] + 0.564934 C18:1 chain [cytoplasm]
   Note: NOTES: pseudo-reaction part of the SLIMEr formalism (PR #112); units in mg/gDWh

2049. cardiolipin (1-18:0, 2-16:1, 3-18:1, 4-18:1) [mitochondrial membrane] SLIME rxn (r_4148)
   cardiolipin (1-18:0, 2-16:1, 3-18:1, 4-18:1) [mitochondrial membrane] -> 1.43198 cardiolipin backbone [mitochondrial membrane] + 0.254413 C16:1 chain [cytoplasm] + 0.284483 C18:0 chain [cytoplasm] + 0.564934 C18:1 chain [cytoplasm]
   Note: NOTES: pseudo-reaction part of the SLIMEr formalism (PR #112); units in mg/gDWh

2050. cardiolipin (1-18:1, 2-16:1, 3-18:1, 4-18:1) [mitochondrial membrane] SLIME rxn (r_4149)
   cardiolipin (1-18:1, 2-16:1, 3-18:1, 4-18:1) [mitochondrial membrane] -> 1.42997 cardiolipin backbone [mitochondrial membrane] + 0.254413 C16:1 chain [cytoplasm] + 0.8474 C18:1 chain [cytoplasm]
   Note: NOTES: pseudo-reaction part of the SLIMEr formalism (PR #112); units in mg/gDWh

2051. cardiolipin (1-16:0, 2-18:1, 3-18:1, 4-18:1) [mitochondrial membrane] SLIME rxn (r_4150)
   cardiolipin (1-16:0, 2-18:1, 3-18:1, 4-18:1) [mitochondrial membrane] -> 1.43198 cardiolipin backbone [mitochondrial membrane] + 0.256429 C16:0 chain [cytoplasm] + 0.8474 C18:1 chain [cytoplasm]
   Note: NOTES: pseudo-reaction part of the SLIMEr formalism (PR #112); units in mg/gDWh

2052. cardiolipin (1-16:1, 2-18:1, 3-18:1, 4-18:1) [mitochondrial membrane] SLIME rxn (r_4151)
   cardiolipin (1-16:1, 2-18:1, 3-18:1, 4-18:1) [mitochondrial membrane] -> 1.42997 cardiolipin backbone [mitochondrial membrane] + 0.254413 C16:1 chain [cytoplasm] + 0.8474 C18:1 chain [cytoplasm]
   Note: NOTES: pseudo-reaction part of the SLIMEr formalism (PR #112); units in mg/gDWh

2053. Cytochrome c apocytochrome-c-lyase (r_4152), EC 4.4.1.17, 4.4.1.-
   Cytochrome c <-> ferroheme b + Apocytochrome c  (mitochondrion)
   Genes: CYC3 [YAL039C] or CYT2 [YKL087C]
   KEGG R02480; MetaNetX MNXR100594
   Note: NOTES: added after new annotation (PR #142)

2054. ADP-ribose 1''-phosphate phosphatase (EC 3.1.3.84) (EC 3.2.2.-) ([Protein ADP-ribosylglutamate] hydrolase) (r_4157)
   H2O + ADP-D-ribose 1''-phosphate <-> phosphate + ADP-ribose  (cytoplasm)
   Genes: POA1 [YBR022W] or PDL32 [YMR087W]
   Note: NOTES: added after new annotation (PR #142)

2055. ADP-ribose pyrophosphatase (EC 3.6.1.13) (ADP-ribose diphosphatase) (ADP-ribose phosphohydrolase) (Adenosine diphosphoribose pyrophosphatase) (ADPR-PPase) (r_4160)
   H2O + ADP-ribose <-> AMP + 2 H+ + D-ribofuranose 5-phosphate  (cytoplasm)
   Genes: YSA1 [YBR111C]
   Note: NOTES: added after new annotation (PR #142)

2056. ADP-ribose transport (r_4603)
   ADP-ribose [cytoplasm] <-> ADP-ribose [nucleus]
   Note: NOTES: added after Gapfilling (PR #185); MNXR95481

2057. oxalate:CoA ligase (AMP-forming) (r_4164), EC 6.-.-.-
   ATP + CoA + Oxalate <-> AMP + diphosphate + Oxalyl-CoA  (peroxisome)
   Genes: PCS60 [YBR222C] or yHMPu5000035271_Wickerhamomyces_bovis@Seq_5324
   KEGG R01558; MetaNetX MNXR102232
   Note: NOTES: added after new annotation (PR #142)

2058. P-type cation-transporting ATPase (EC 3.6.3.3) (Cadmium resistance protein 2) (Cadmium-translocating P-type ATPase) (Cd(2+)-exporting ATPase) (r_4172)
   ATP [cytoplasm] + H2O [cytoplasm] + cadmium(2+) [cytoplasm] -> ADP [cytoplasm] + H+ [cytoplasm] + phosphate [cytoplasm] + cadmium(2+) [extracellular]
   Genes: PCA1 [YBR295W]
   Note: NOTES: added after new annotation (PR #142)

2059. Probable ATP-dependent permease (r_4174)
   cholesterol [endoplasmic reticulum] <-> cholesterol [endoplasmic reticulum membrane]
   Genes: Metschnikowia_continentalis@Seq_3440 or ADP1 [YCR011C]
   Note: NOTES: added after new annotation (PR #142)

2060. Putative aryl-alcohol dehydrogenase AAD3 (EC 1.1.1.-) (r_4175)
   NAD + 3-chlorobenzyl alcohol <-> H+ + NADH + 3-chlorobenzaldehyde  (cytoplasm)
   Genes: Lachancea_dasiensis@Seq_3335 or Nakaseomyces_delphensis@Seq_4847 or Saccharomyces_arboricola@Seq_4210 or Saccharomyces_mikatae@Seq_532 or AAD14 [YNL331C] or AAD15 [YOL165C] or YPL088W or yHMPu5000034760_Lipomyces_kononenkoae@Seq_5756 or yHMPu5000034760_Lipomyces_kononenkoae@Seq_6381
   Note: NOTES: added after new annotation (PR #142)

2061. Putative aryl-alcohol dehydrogenase AAD3 (EC 1.1.1.-) (r_4176)
   NAD + 3-hydroxybenzyl alcohol <-> H+ + NADH + 3-hydroxybenzaldehyde  (cytoplasm)
   Genes: Lachancea_dasiensis@Seq_3335 or Nakaseomyces_delphensis@Seq_4847 or Saccharomyces_arboricola@Seq_4210 or Saccharomyces_mikatae@Seq_532 or AAD14 [YNL331C] or AAD15 [YOL165C] or YPL088W or yHMPu5000034760_Lipomyces_kononenkoae@Seq_5756 or yHMPu5000034760_Lipomyces_kononenkoae@Seq_6381
   Note: NOTES: added after new annotation (PR #142)

2062. Putative aryl-alcohol dehydrogenase AAD3 (EC 1.1.1.-) (r_4177)
   NAD + 3-methylbenzyl alcohol <-> H+ + NADH + 3-methylbenzaldehyde  (cytoplasm)
   Genes: Aspergillus_nidulans@Seq_2958 or Lachancea_dasiensis@Seq_3335 or Nakaseomyces_delphensis@Seq_4847 or Saccharomyces_arboricola@Seq_4210 or Saccharomyces_mikatae@Seq_532 or AAD14 [YNL331C] or AAD15 [YOL165C] or YPL088W or yHMPu5000034760_Lipomyces_kononenkoae@Seq_5756 or yHMPu5000034760_Lipomyces_kononenkoae@Seq_6381
   KEGG R05347; MetaNetX MNXR94914
   Note: NOTES: added after new annotation (PR #142)

2063. Putative aryl-alcohol dehydrogenase AAD3 (EC 1.1.1.-) (r_4178)
   NAD + 4-isopropylbenzyl alcohol <-> H+ + NADH + p-cumic aldehyde  (cytoplasm)
   Genes: Lachancea_dasiensis@Seq_3335 or Nakaseomyces_delphensis@Seq_4847 or Saccharomyces_arboricola@Seq_4210 or Saccharomyces_mikatae@Seq_532 or AAD14 [YNL331C] or AAD15 [YOL165C] or YPL088W or yHMPu5000034760_Lipomyces_kononenkoae@Seq_5756 or yHMPu5000034760_Lipomyces_kononenkoae@Seq_6381
   Note: NOTES: added after new annotation (PR #142)

2064. Putative aryl-alcohol dehydrogenase AAD3 (EC 1.1.1.-) (r_4179)
   NAD + 4-methylbenzyl alcohol <-> H+ + NADH + 4-methylbenzaldehyde  (cytoplasm)
   Genes: Aspergillus_nidulans@Seq_2958 or Lachancea_dasiensis@Seq_3335 or Nakaseomyces_delphensis@Seq_4847 or Saccharomyces_arboricola@Seq_4210 or Saccharomyces_mikatae@Seq_532 or AAD14 [YNL331C] or AAD15 [YOL165C] or YPL088W or yHMPu5000034760_Lipomyces_kononenkoae@Seq_5756 or yHMPu5000034760_Lipomyces_kononenkoae@Seq_6381
   Note: NOTES: added after new annotation (PR #142)

2065. Benzyl alcohol:NAD+ oxidoreductase (r_4180), EC 1.1.1.-
   NAD + benzyl alcohol <-> H+ + NADH + benzaldehyde  (cytoplasm)
   Genes: Aspergillus_nidulans@Seq_2958 or Lachancea_dasiensis@Seq_3335 or Nakaseomyces_delphensis@Seq_4847 or Saccharomyces_arboricola@Seq_4210 or Saccharomyces_mikatae@Seq_532 or AAD14 [YNL331C] or AAD15 [YOL165C] or YPL088W or yHMPu5000034760_Lipomyces_kononenkoae@Seq_5756 or yHMPu5000034760_Lipomyces_kononenkoae@Seq_6381
   KEGG R01763; MetaNetX MNXR96362
   Note: NOTES: added after new annotation (PR #142)

2066. 4a-hydroxytetrahydrobiopterin hydro-lyase (r_4189), EC 4.2.1.96
   4a-Hydroxytetrahydrobiopterin <-> H2O + Dihydrobiopterin  (mitochondrion)
   Genes: MCO14 [YHL018W]
   KEGG R04734; MetaNetX MNXR109090
   Note: NOTES: added after new annotation (PR #142)

2067. superoxide:superoxide oxidoreductase (r_4190), EC 1.15.1.1
   2 H+ + 2 superoxide <-> hydrogen peroxide + oxygen  (mitochondrion)
   Genes: Metschnikowia_hamakuensis@Seq_346 or Metschnikowia_hamakuensis@Seq_788 or SOD2 [YHR008C] or yHMPu5000034673_Blastobotrys_nivea@Seq_5631
   KEGG R00275; MetaNetX MNXR104498
   Note: NOTES: added after new annotation (PR #142)

2068. 2-Deoxy-D-glucose 6-phosphate phosphohydrolase (r_4191), EC 3.1.3.68
   H2O + 2-deoxy-D-glucose 6-phosphate <-> phosphate + 2-deoxy-D-glucose  (cytoplasm)
   Genes: GPP1 [YIL053W] or yHAB132_Kazachstania_martiniae@Seq_357 or yHAB153_Kazachstania_rosinii@Seq_1216 or yHAB153_Kazachstania_rosinii@Seq_1217 or yHAB153_Kazachstania_rosinii@Seq_1809 or yHAB153_Kazachstania_rosinii@Seq_2095 or yHAB153_Kazachstania_rosinii@Seq_232 or yHAB153_Kazachstania_rosinii@Seq_3257 or yHAB153_Kazachstania_rosinii@Seq_4121 or yHAB153_Kazachstania_rosinii@Seq_866
   KEGG R02587; MetaNetX MNXR94794
   Note: NOTES: added after new annotation (PR #142)

2069. Zinc transporter YKE4 (r_4195)
   Zn(2+) [mitochondrion] <-> Zn(2+) [vacuole]
   Genes: ZRC1 [YMR243C] or yHAB159_Kazachstania_solicola@Seq_138 or yHMPu5000034631_Martiniozyma_abiesophila@Seq_5501
   Note: NOTES: added after new annotation (PR #142)

2070. NADH:ferricytochrome-b5 oxidoreductase (r_4196), EC 1.6.2.2
   NADH + 2 Ferricytochrome b5 <-> H+ + NAD + 2 Ferrocytochrome b5  (endoplasmic reticulum)
   Genes: CBR1 [YIL043C] or PGA3 [YML125C]
   KEGG R00100; MetaNetX MNXR106388
   Note: NOTES: added after new annotation (PR #142)

2071. NADH-cytochrome b5 reductase 1 (EC 1.6.2.2) (Microsomal cytochrome b reductase) (P35) (r_4197)
   NADH + 2 Ferricytochrome b5 <-> H+ + NAD + 2 Ferrocytochrome b5  (mitochondrion)
   Genes: Saccharomyces_arboricola@Seq_3409 or CBR1 [YIL043C] or MCR1 [YKL150W] or PGA3 [YML125C]
   KEGG R00100; MetaNetX MNXR106388
   Note: NOTES: added after new annotation (PR #142)

2072. Glutathione S-transferase 1 (EC 2.5.1.18) (GST-I) (r_4201)
   glutathione + RX <-> HX + R-S-glutathione  (mitochondrion)
   Genes: GTT2 [YLL060C]
   KEGG R03522; MetaNetX MNXR108227
   Note: NOTES: added after new annotation (PR #142)

2073. Glutathione S-transferase omega-like 2 (EC 2.5.1.18) (Extracellular mutant protein 4) (Glutathione-dependent dehydroascorbate reductase) (EC 1.8.5.1) (r_4207)
   RX + glutathione <-> HX + R-S-glutathione  (peroxisome)
   Genes: GTO1 [YGR154C]
   KEGG R03522; MetaNetX MNXR108227
   Note: NOTES: added after new annotation (PR #142)

2074. Glutathione S-transferase omega-like 2 (EC 2.5.1.18) (Extracellular mutant protein 4) (Glutathione-dependent dehydroascorbate reductase) (EC 1.8.5.1) (r_4209)
   2 glutathione + dehydroascorbate <-> glutathione disulfide + ascorbate  (peroxisome)
   Genes: GTO1 [YGR154C]
   KEGG R01108; MetaNetX MNXR100442
   Note: NOTES: added after new annotation (PR #142)

2075. 4-nitrophenyl phosphate phosphohydrolase (r_4220), EC 3.1.3.41
   H2O + 4-nitrophenyl phosphate <-> H+ + phosphate + 4-nitrophenol  (cytoplasm)
   Genes: PHO13 [YDL236W]
   KEGG R03024; MetaNetX MNXR107896
   Note: NOTES: added after new annotation (PR #142)

2076. ATP:alpha-D-galactose 1-phosphotransferase (r_4222)
   ATP + alpha-D-Galactose -> ADP + alpha-D-galactose 1-phosphate + H+  (cytoplasm)
   Genes: GAL1 [YBR020W] or yHAB153_Kazachstania_rosinii@Seq_1275
   KEGG R01092; MetaNetX MNXR99985
   Note: NOTES: added after new annotation (PR #142)

2077. 3-Hydroxy-2-methylpropanoyl-CoA hydrolase (r_4223), EC 3.1.2.4
   H2O + 3-hydroxy-2-methylpropanoyl-CoA <-> CoA + H+ + 3-hydroxy-2-methylpropanoate  (mitochondrion)
   Genes: EHD3 [YDR036C]
   KEGG R03352; MetaNetX MNXR108112
   Note: NOTES: added after new annotation (PR #142)

2078. Sodium transport ATPase 5 (EC 3.6.3.7) (r_4224)
   ATP [cytoplasm] + H2O [cytoplasm] + sodium [cytoplasm] -> ADP [cytoplasm] + H+ [cytoplasm] + phosphate [cytoplasm] + sodium [extracellular]
   Genes: Lachancea_mirantina@Seq_2117 or Metschnikowia_lockheadii@Seq_272 or ENA1 [YDR040C] or yHMPu5000034625_Pichia_kudriavzevii@Seq_2162 or yHMPu5000035671_Phaffomyces_antillensis@Seq_5244
   Note: NOTES: added after new annotation (PR #142)

2079. Broad-range acid phosphatase DET1 (EC 3.1.3.-) (Decreased ergosterol transport protein 1) (r_4225)
   ATP [cytoplasm] + H2O [cytoplasm] + sterols [extracellular] <-> ADP [cytoplasm] + H+ [cytoplasm] + phosphate [cytoplasm] + sterols [cytoplasm]
   Genes: DET1 [YDR051C] or YOL075C or yHMPu5000034952_Citeromyces_siamensis@Seq_7071
   Note: NOTES: added after new annotation (PR #142)

2080. Monocarboxylic acid amide amidohydrolase (r_4229), EC 3.5.1.4
   H2O + Monocarboxylic acid amide <-> ammonium + Carboxylate  (cytoplasm)
   Genes: AMD2 [YDR242W]
   KEGG R03909; MetaNetX MNXR108518
   Note: NOTES: added after new annotation (PR #142)

2081. Probable amidase (EC 3.5.1.4) (r_4230)
   ammonium + Acrylic acid <-> H2O + Acrylamide  (cytoplasm)
   Genes: AMD2 [YDR242W]
   KEGG R05551; MetaNetX MNXR95816
   Note: NOTES: added after new annotation (PR #142)

2082. Acylamide aminohydrolase (r_4231), EC 3.5.1.4
   H2O + Benzamide <-> ammonium + Benzoate  (cytoplasm)
   Genes: AMD2 [YDR242W]
   Note: NOTES: added after new annotation (PR #142)

2083. "benzoate,[reduced DPH---hemoprotein reductase]:oxygen oxidoreductase (4-hydroxylating)" (r_4841), EC 1.14.13.12
   H+ + NADPH + oxygen + Benzoate -> 4-hydroxybenzoate + H2O + NADP(+)  (cytoplasm)
   Genes: Fusarium_graminearum@Seq_10803 or Fusarium_graminearum@Seq_12588 or Nakazawaea_peltata@Seq_571 or Fusarium_graminearum@Seq_13299 or Aspergillus_nidulans@Seq_8064 or Aspergillus_nidulans@Seq_6682 or Arthrobotrys_oligospora@Seq_5152 or yHMPu5000034760_Lipomyces_kononenkoae@Seq_4105 or Aspergillus_nidulans@Seq_442 or Stagonospora_nodorum@Seq_11426 or Aspergillus_nidulans@Seq_234 or Aspergillus_nidulans@Seq_1800 or Aspergillus_nidulans@Seq_6909 or Stagonospora_nodorum@Seq_6162 or Sclerotinia_sclerotiorum@Seq_14007 or Aspergillus_nidulans@Seq_1230 or Aspergillus_nidulans@Seq_6933 or Fusarium_graminearum@Seq_1820 or Fusarium_graminearum@Seq_119 or Stagonospora_nodorum@Seq_10636 or Aspergillus_nidulans@Seq_8812 or Stagonospora_nodorum@Seq_159 or Fusarium_graminearum@Seq_2053 or Aspergillus_nidulans@Seq_1570 or Stagonospora_nodorum@Seq_4952 or Stagonospora_nodorum@Seq_5074 or Arthrobotrys_oligospora@Seq_10358 or Arthrobotrys_oligospora@Seq_4906 or Neurospora_crassa@Seq_8758 or Fusarium_graminearum@Seq_2992 or Aspergillus_nidulans@Seq_9433 or Aspergillus_nidulans@Seq_175 or Aspergillus_nidulans@Seq_9654 or Fusarium_graminearum@Seq_7983 or Stagonospora_nodorum@Seq_4560 or Aspergillus_nidulans@Seq_7408 or Stagonospora_nodorum@Seq_7701 or Fusarium_graminearum@Seq_231 or Aspergillus_nidulans@Seq_7599 or Coccidioides_immitis@Seq_9011 or Coccidioides_immitis@Seq_8582 or Stagonospora_nodorum@Seq_536 or Botrytis_cinerea@Seq_9681 or Botrytis_cinerea@Seq_13280 or Botrytis_cinerea@Seq_2714 or Neurospora_crassa@Seq_1179 or Aspergillus_nidulans@Seq_658 or Arthrobotrys_oligospora@Seq_2097 or Coccidioides_immitis@Seq_5187 or Coccidioides_immitis@Seq_3773 or Aspergillus_nidulans@Seq_2025 or Stagonospora_nodorum@Seq_239 or Sclerotinia_sclerotiorum@Seq_8708 or Aspergillus_nidulans@Seq_2922 or Sclerotinia_sclerotiorum@Seq_1961 or Botrytis_cinerea@Seq_3452 or Botrytis_cinerea@Seq_6019 or Stagonospora_nodorum@Seq_3209 or Sclerotinia_sclerotiorum@Seq_3687 or yHMPu5000034760_Lipomyces_kononenkoae@Seq_1167
   KEGG R01295; MetaNetX MNXR106905

2084. Phosphatidylinositol N-acetylglucosaminyltransferase subunit GPI19 (GPI-GlcNAc transferase complex subunit GPI19) (GPI-GnT subunit GPI19) (EC 2.4.1.198) (r_4234)
   UDP-N-acetyl-alpha-D-glucosamine + 1-phosphatidyl-1D-myo-inositol <-> H+ + UDP + G00143  (endoplasmic reticulum)
   Genes: GPI19 [YDR437W] and GPI1 [YGR216C] and GPI15 [YNL038W] and GPI2 [YPL076W] and SPT14 [YPL175W] and ERI1 [YPL096C-A]
   KEGG R05916; MetaNetX MNXR109940
   Note: NOTES: added after new annotation (PR #142)

2085. Alpha-1,3/1,6-mannosyltransferase ALG2 (EC 2.4.1.132) (EC 2.4.1.257) (Asparagine-linked glycosylation protein 2) (GDP-Man:Man(1)GlcNAc(2)-PP-Dol alpha-1,3-mannosyltransferase) (GDP-Man:Man(1)GlcNAc(2)-PP-dolichol mannosyltransferase) (GDP-Man:Man(2)GlcNAc(2)-PP-Dol alpha-1,6-mannosyltransferase) (r_4243)
   GDP-alpha-D-mannose + G00003 <-> H+ + GDP + G00004  (endoplasmic reticulum)
   Genes: ALG2 [YGL065C]
   KEGG R05973; MetaNetX MNXR109280
   Note: NOTES: added after new annotation (PR #142)

2086. GDP-D-mannose:D-Man-alpha-(1->3)-D-Man-beta-(1->4)-D-GlcNAc-beta-(1->4)-D-GlcNAc-diphosphodolichol alpha-6-mannosyltransferase (r_4244), EC 2.4.1.132, 2.4.1.257
   GDP-alpha-D-mannose + G00004 <-> H+ + GDP + G00005  (endoplasmic reticulum)
   Genes: ALG2 [YGL065C]
   KEGG R06238; MetaNetX MNXR110084
   Note: NOTES: added after new annotation (PR #142)

2087. GDP-mannose:glycolipid 1,2-alpha-D-mannosyltransferase (r_4310), EC 2.4.1.131
   2 GDP-alpha-D-mannose + G00005 <-> 2 H+ + 2 GDP + G10526  (endoplasmic reticulum)
   Genes: ALG11 [YNL048W]
   KEGG R06127; MetaNetX MNXR110030
   Note: NOTES: added after new annotation (PR #142)

2088. GDP-mannose:glycolipid 1,2-alpha-D-mannosyltransferase (r_4311), EC 2.4.1.131
   2 GDP-alpha-D-mannose + G10526 <-> 2 H+ + 2 GDP + G00006  (endoplasmic reticulum)
   Genes: ALG11 [YNL048W]
   KEGG R06128; MetaNetX MNXR110031
   Note: NOTES: added after new annotation (PR #142)

2089. 2-O-(6-phospho-alpha-D-mannosyl)-D-glycerate 6-phosphomannohydrolase (r_4245), EC 3.2.1.24
   H2O + 2-O-(6-phospho-alpha-D-mannosyl)-D-glycerate -> D-mannose 6-phosphate + D-Glycerate  (vacuole)
   Genes: AMS1 [YGL156W] or yHAB153_Kazachstania_rosinii@Seq_257
   KEGG R09645; MetaNetX MNXR101397
   Note: NOTES: added after new annotation (PR #142)

2090. D-mannose 6-phosphate transport (r_4620)
   D-mannose 6-phosphate [cytoplasm] <-> D-mannose 6-phosphate [vacuole]
   Note: NOTES: added after Gapfilling (PR #185); MNXR101385

2091. Alpha-mannosidase (EC 3.2.1.24) (Alpha-D-mannoside mannohydrolase) (r_4246)
   H2O + alpha-D-mannoside -> alpha-D-mannopyranose + non glycosylated sugar acceptor  (vacuole)
   Genes: AMS1 [YGL156W] or yHAB153_Kazachstania_rosinii@Seq_257
   Note: NOTES: added after new annotation (PR #142)

2092. Putative lipoate-protein ligase A (EC 6.3.1.20) (Altered inheritance rate of mitochondria protein 22) (r_4256)
   ATP + H+ + (R)-Lipoate -> diphosphate + Lipoyl-AMP  (cytoplasm)
   Genes: AIM22 [YJL046W]
   KEGG R07770; MetaNetX MNXR101081
   Note: NOTES: added after new annotation (PR #142)

2093. [lipoyl-carrier protein]-L-lysine:lipoate ligase (AMP-forming) (r_4258), EC 6.3.1.20
   ATP + (R)-Lipoate + Apoprotein -> AMP + diphosphate + Protein N6-(lipoyl)lysine  (cytoplasm)
   Genes: AIM22 [YJL046W]
   KEGG R11143; MetaNetX MNXR114442
   Note: NOTES: added after new annotation (PR #142)

2094. succinate:NAD+ oxidoreductase (r_4264), EC 1.3.1.6
   fumarate + H+ + NADH -> NAD + succinate  (mitochondrion)
   Genes: OSM1 [YJR051W]
   KEGG R00402; MetaNetX MNXR106516
   Note: NOTES: added after new annotation (PR #142)

2095. nucleoside-triphosphate diphosphohydrolase (r_4265), EC 3.6.1.9
   H2O + ribonucleoside 5'-triphosphate -> diphosphate + H+ + ribonucleoside 5'-phosphate  (cytoplasm)
   Genes: HAM1 [YJR069C]
   KEGG R01532; MetaNetX MNXR107043
   Note: NOTES: added after new annotation (PR #142)

2096. Inosine triphosphate pyrophosphatase (ITPase) (Inosine triphosphatase) (EC 3.6.1.9) (Hydroxylaminopurine sensitivity protein 1) (Non-canonical purine NTP pyrophosphatase) (Non-standard purine NTP pyrophosphatase) (Nucleoside-triphosphate diphosphatase) (Nucleoside-triphosphate pyrophosphatase) (NTPase) (r_4269)
   H2O + 2'-deoxyribonucleoside 5'-triphosphate <-> diphosphate + H+ + 2'-deoxyribonucleoside 5'-phosphate  (cytoplasm)
   Genes: HAM1 [YJR069C]
   Note: NOTES: added after new annotation (PR #142)

2097. superoxide:superoxide oxidoreductase (r_4270), EC 1.15.1.1
   2 H+ + 2 superoxide <-> hydrogen peroxide + oxygen  (cytoplasm)
   Genes: SOD1 [YJR104C] or yHMPu5000034631_Martiniozyma_abiesophila@Seq_2246 or yHMPu5000034631_Martiniozyma_abiesophila@Seq_4098
   KEGG R00275; MetaNetX MNXR104498
   Note: NOTES: added after new annotation (PR #142)